Organism: Coffea canephora
Source: MapMan bin assignment (PLAZA 5.0)

Genes assigned to this bin (4):
Cc00_g05050, Cc02_g36670, Cc00_g30310, Cc08_g13380

MapMan bin: Vesicle trafficking > ER export trafficking > protein cargo receptor activities > membrane protein cargo receptor (CNIH)
Identifier: 22.1.2.2
Parent bin: Vesicle trafficking > ER export trafficking > protein cargo receptor activities
